A KEGG organism pathway
Organism: Micromonospora sp. HM134 (Prokaryotes > Bacteria > Actinomycetota > Micromonospora)
Projected from a reference pathway through KEGG orthologs, so not all of it need apply to this organism.

## Reactions
L-4-Hydroxyphenylglycine + L-Arginine + L-Serine => Nocardicin G. 5 ATP + 3 L-4-Hydroxyphenylglycine + L-Arginine + L-Serine + H2O <=> 5 AMP + 5 Diphosphate + Nocardicin G + L-4-Hydroxyphenylglycyl-L-arginine (R10880). Catalysed by MbtH protein: FJK98_11890, FJK98_20130, FJK98_05420.
L-Aspartate => 4-Phospho-L-aspartate. ATP + L-Aspartate <=> ADP + 4-Phospho-L-aspartate (R00480, EC 2.7.2.4). Catalysed by aspartate kinase: FJK98_30895, FJK98_01295.
Sulfate => Adenylyl sulfate. ATP + Sulfate <=> Diphosphate + Adenylyl sulfate (R00529, EC 2.7.7.4). Catalysed by sulfate adenylyltransferase subunit 1: FJK98_14045, cysN (FJK98_04105), FJK98_14585; sulfate adenylyltransferase subunit 2: cysD (FJK98_14040), cysD (FJK98_14590), cysD (FJK98_04100); sulfate adenylyltransferase: cysC (FJK98_28175).
Pyruvate + L-Aspartate 4-semialdehyde => (2S,4S)-4-Hydroxy-2,3,4,5-tetrahydrodipicolinate. L-Aspartate 4-semialdehyde + Pyruvate <=> (2S,4S)-4-Hydroxy-2,3,4,5-tetrahydrodipicolinate + H2O (R10147, EC 4.3.3.7). Catalysed by 4-hydroxy-tetrahydrodipicolinate synthase: dapA (FJK98_07880).
(2S,4S)-4-Hydroxy-2,3,4,5-tetrahydrodipicolinate => 2,3,4,5-Tetrahydrodipicolinate. 2,3,4,5-Tetrahydrodipicolinate + NAD+ + H2O <=> (2S,4S)-4-Hydroxy-2,3,4,5-tetrahydrodipicolinate + NADH + H+ (R04198, EC 1.17.1.8). Catalysed by 4-hydroxy-tetrahydrodipicolinate reductase: FJK98_07835.
(2S,4S)-4-Hydroxy-2,3,4,5-tetrahydrodipicolinate => 2,3,4,5-Tetrahydrodipicolinate. 2,3,4,5-Tetrahydrodipicolinate + NADP+ + H2O <=> (2S,4S)-4-Hydroxy-2,3,4,5-tetrahydrodipicolinate + NADPH + H+ (R04199, EC 1.17.1.8). Catalysed by 4-hydroxy-tetrahydrodipicolinate reductase: FJK98_07835.
L-Tyrosine + 4-Hydroxyphenylglyoxylate => L-4-Hydroxyphenylglycine + 3-(4-Hydroxyphenyl)pyruvate. 4-Hydroxyphenylglyoxylate + L-Tyrosine <=> L-4-Hydroxyphenylglycine + 3-(4-Hydroxyphenyl)pyruvate (R06626, EC 2.6.1.103). Catalysed by (S)-3,5-dihydroxyphenylglycine transaminase: FJK98_16510.
3-(4-Hydroxyphenyl)pyruvate => (S)-4-Hydroxymandelate. 3-(4-Hydroxyphenyl)pyruvate + Oxygen <=> (S)-4-Hydroxymandelate + CO2 (R06632, EC 1.13.11.46). Catalysed by 4-hydroxymandelate synthase: hppD (FJK98_16440).
(S)-4-Hydroxymandelate => 4-Hydroxyphenylglyoxylate. (S)-4-Hydroxymandelate + Oxygen <=> 4-Hydroxyphenylglyoxylate + Hydrogen peroxide (R06633, EC 1.1.3.46). Catalysed by 4-hydroxymandelate oxidase: FJK98_14210, FJK98_16505.

## Other genes on the map
FJK98_26470: aspartate-semialdehyde dehydrogenase [K00133; EC 1.2.1.11]
FJK98_30890: aspartate-semialdehyde dehydrogenase [K00133; EC 1.2.1.11]
FJK98_01290: aspartate-semialdehyde dehydrogenase [K00133; EC 1.2.1.11]

## Compounds on the reference map, across all species
S-Adenosyl-L-methionine; Pyruvate; L-Aspartate; Sulfate; L-Arginine; L-Serine; L-Tyrosine; L-Threonine; Adenylyl sulfate; L-Aspartate 4-semialdehyde; Isonocardicin A; 3-(4-Hydroxyphenyl)pyruvate; Nocardicin E; Nocardicin A; 4-Phospho-L-aspartate; (S)-4-Hydroxymandelate; 4-Hydroxyphenylglyoxylate; 2,3,4,5-Tetrahydrodipicolinate; N-Acetyl-L-2-amino-6-oxopimelate; L-4-Hydroxyphenylglycine; SQ 26180; Nocardicin C; Isonocardicin C; Nocardicin G; (2S,4S)-4-Hydroxy-2,3,4,5-tetrahydrodipicolinate; C20911; C20912; C20913; C20914; C20915; C20916; Tabtoxin; Tabtoxinine-beta-lactam; Isotabtoxin; Tabtoxinine-delta-lactam; N1-Acetyl-tabtoxinine-beta-lactam; Sulfazecin; MM 42842; 3alpha-Hydroxy-3-aminoacylmonobactamic acid

Name of this pathway: Monobactam biosynthesis - Micromonospora sp. HM134
KEGG pathway mich00261
Class: Metabolism > Biosynthesis of other secondary metabolites

Monobactams are beta-lactam antibiotics containing a monocyclic beta-lactam nucleus, which is structurally different from penicillin and cephalosporin core structures with another fused ring. This diagram shows biosynthesis of nocardicin A, a naturally occurring monobactam, via the pentapeptide formed by condensation of L-4-hydroxyphenylglycine (L-pHPG), L-arginine and L-serine. Other naturally occurring monobactams are also shown but the biosynthetic pathway is not yet fully characterized. Sulfazecin and other 3-aminomonobactamic acid derivatives are derived from serine or threonine, and tabtoxinine-beta-lactam is a phytotoxin. Aztreonam, a synthetic monobactam originally isolated as SQ 26,180 from Chromobacterium violaceum, is the first clinically used monobactam.

## Related pathways
Alanine, aspartate and glutamate metabolism; Glycine, serine and threonine metabolism; Lysine biosynthesis; Phenylalanine, tyrosine and tryptophan biosynthesis
